Pathway: Exopolysaccharide biosynthesis - Cronobacter sakazakii ES15
KEGG pathway csk00543
Organism: Cronobacter sakazakii ES15 (Prokaryotes > Bacteria > Enterobacteria > Cronobacter)
Projected from a reference pathway through KEGG orthologs, so not all of it need apply to this organism.
Class: Metabolism > Glycan biosynthesis and metabolism

[Genes]
- ES15_1409: putative UDP-glucose lipid carrier transferase [K03606; EC 2.7.8.31]
- wcaI (ES15_1406): putative glycosyl transferase WcaI [K03208]
- wcaF (ES15_1402): putative colanic acid biosynthesis acetyltransferase WcaF [K03818; EC 2.3.1.-]
- wcaE (ES15_1401): putative glycosyl transferase WcaE [K13683; EC 2.4.-.-]
- wcaC (ES15_1399): putative glycosyl transferase WcaC [K13684; EC 2.4.-.-]
- wcaB (ES15_1398): putative colanic acid biosynthesis acetyltransferase WcaB [K03819; EC 2.3.1.-]
- ES15_1397: putative glycosyl transferase [K25875]
- ES15_1412: colanic acid biosynthesis glycosyltransferase WcaL [K16703; EC 2.4.-.-]
- ES15_1411: colanic acid biosynthesis protein WcaK [K16710]
- wecA (ES15_3699): undecaprenyl-phosphate alpha-N-acetylglucosaminyl 1-phosphate transferase [K02851; EC 2.7.8.33, 2.7.8.35]
- rffM (ES15_3690): putative UDP-N-acetyl-D-mannosaminuronic acid transferase [K02852; EC 2.4.1.180]
- wecF (ES15_3692): 4-alpha-L-fucosyltransferase [K12582; EC 2.4.1.325]
- cysE (ES15_0094): serine acetyltransferase [K00640; EC 2.3.1.30]
